One subsystem of 78355.7 (emmamglass/ProbioticsAndWomensHealth), a genome-scale metabolic model of Streptomyces somaliensis: 4 reactions and 7 genes.
The model file names no subsystems; reactions are grouped by the subsystem or pathway that their identifiers have in BiGG, VMH, KEGG or MetaCyc, so a group may be only a fragment of its pathway.
Identifiers like opr:Ocepr_0065 are KEGG genes, often of other species, which seem to stand in for this genome's matching genes.

reaction | equation | compartment | EC | gene rule | PMID
S-Adenosyl-L-Methionine:Caffeoyl-Coa 3-O-Methyltransferase | 5-Hydroxyferuloyl-CoA + S-Adenosyl-L-methionine ⇌ Sinapoyl-CoA + S-Adenosyl-homocysteine + H+ | cytosol | 2.1.1.104 | opr:Ocepr_0065 or mhd:Marky_1547 or rrs:RoseRS_2965 | -
Beta-D-Glucosyl-2-Coumarinate Glucohydrolase | beta-D-Glucosyl-2-coumarinate + H2O ⇌ 2-Coumarinate + beta-D-Glucose | cytosol | 3.2.1.21 | noa:BKM31_32915 or now:GBF35_11770 or mfol:DXT68_14260 | -
phenylacrylic acid decarboxylase | 4-Coumarate + H+ → 4-Vinylphenol + CO2 | cytosol | 4.1.1.- | srn:A4G23_03226 | -
rxn02415 | Caffeate + H+ → 3,4-Dihydroxystyrene + CO2 | cytosol | 4.1.1.- | srn:A4G23_03226 | -

Subsystem: Phenylpropanoid biosynthesis